Organism: Klebsiella aerogenes KCTC 2190, genome GCF_000215745.1 (Gammaproteobacteria); 6 of 37 orthologous groups of one pathway present.

- FlgN, Flagellar biosynthesis/type III secretory pathway chaperone FlgN (COG3418): EAE_RS15850 (WP_015367333.1, 144 aa)
- MltE, Lytic murein transglycosylase or regulatory protein (may contain LysM/invasin domain), includes type III secretion system proteins IagB/IpgF/YsaH (COG0741): EAE_RS03280 (WP_015369719.1, 360 aa), EAE_RS10850 (WP_015704326.1, 645 aa), EAE_RS12065 (WP_015704464.1, 455 aa), EAE_RS22300 (WP_015366071.1, 203 aa)
- SctG, Type III secretion system pilotin YscW/InvH/MxiM, SctG/YbaY family (COG3126): EAE_RS13075 (WP_015367932.1, 170 aa)
- SctL, Flagellar biosynthesis/Type III secretion system stator protein FliH/YscL/OrgB/HrpE, SctL family (COG1317): EAE_RS16040 (WP_015704954.1, 233 aa)
- SctN, Flagellar biosynthesis/Type III secretion system ATPase FliI/YscN/InvC/EscN, SctN family (COG1157): EAE_RS16035 (WP_015704953.1, 453 aa)
- SctQ, Flagellar biosynthesis/Type III secretion system protein FliN/YscQ/SpaO/HrcQ, SctQ family (COG1886): EAE_RS16010 (WP_015367299.1, 138 aa)
Not found in this genome: LcrH (COG6021), LcrQ (COG6030), SctA (COG6009), SctB (COG6010), SctD (COG6011), SctE (COG5613), SctF (COG6012), SctI (COG6013), SctJ (COG4669), SctK (COG6014), SctO (COG6015), SctP (COG6016), SctR (COG4790), SctS (COG4794), SctT (COG4791), SctU (COG4792), SctV (COG4789), SctW (COG6017), SycN (COG6023), TyeA (COG6024), YlqH (COG2257), YopE (COG6025), YopH (COG5599), YopM (COG4886), YopP (COG6026), YopR (COG6028), YopT (COG6029), YscB (COG6020), YscE (COG6019), YscG (COG6018), YscX (COG6022)

Pathway or system: Type III secretion system.
